A KEGG organism pathway
Organism: Trichlorobacter ammonificans (Prokaryotes > Bacteria > Thermodesulfobacteriota > Trichlorobacter)
The steps and any description are KEGG's general ones. This genome's genes are matched to them by orthology.

[Reaction sequence 1]
(1) Glycine + Lipoylprotein <=> [Protein]-S8-aminomethyldihydrolipoyllysine + CO2 (R03425, EC 1.4.4.2). Catalysed by glycine cleavage system P protein (glycine dehydrogenase) subunit 1: gcvPA (GEAMG1_2310); glycine cleavage system P protein (glycine dehydrogenase) subunit 2: gcvPB (GEAMG1_2309).
(2) [Protein]-S8-aminomethyldihydrolipoyllysine + Tetrahydrofolate <=> Dihydrolipoylprotein + 5,10-Methylenetetrahydrofolate + Ammonia (R04125, EC 2.1.2.10). Catalysed by glycine cleavage system T protein (aminomethyltransferase): gcvT (GEAMG1_2312).
(3) Dihydrolipoylprotein => Lipoylprotein. Dihydrolipoylprotein + NAD+ <=> Lipoylprotein + NADH + H+ (R03815, EC 1.8.1.4). Catalysed by dihydrolipoyl dehydrogenase: lpd (GEAMG1_0606).
(4) From the substrate of step 2: Glycine + Tetrahydrofolate => Ammonia + 5,10-Methylenetetrahydrofolate. Glycine + Tetrahydrofolate + NAD+ <=> 5,10-Methylenetetrahydrofolate + Ammonia + CO2 + NADH + H+ (R01221, EC 1.4.1.27). Catalysed by glycine cleavage system P protein (glycine dehydrogenase) subunit 1: gcvPA; glycine cleavage system P protein (glycine dehydrogenase) subunit 2: gcvPB; dihydrolipoyl dehydrogenase: lpd; glycine cleavage system T protein (aminomethyltransferase): gcvT; glycine cleavage system H protein: gcvH (GEAMG1_2311), gcvH (GEAMG1_2322).

[Reaction sequence 2 (genes listed for only part of it)]
(1) L-Aspartate => 4-Phospho-L-aspartate. ATP + L-Aspartate <=> ADP + 4-Phospho-L-aspartate (R00480, EC 2.7.2.4). Catalysed by aspartate kinase: lysC (GEAMG1_1609).
(2) 4-Phospho-L-aspartate => L-Aspartate 4-semialdehyde. L-Aspartate 4-semialdehyde + Orthophosphate + NADP+ <=> 4-Phospho-L-aspartate + NADPH + H+ (R02291, EC 1.2.1.11). Catalysed by aspartate-semialdehyde dehydrogenase: asd (GEAMG1_2443).
(3) L-Aspartate 4-semialdehyde <=> L-Homoserine. L-Homoserine + NAD+ <=> L-Aspartate 4-semialdehyde + NADH + H+ (R01773, EC 1.1.1.3). Catalysed by homoserine dehydrogenase: hom (GEAMG1_2230). Alternatively: L-Homoserine + NADP+ <=> L-Aspartate 4-semialdehyde + NADPH + H+ (R01775, EC 1.1.1.3). Catalysed by homoserine dehydrogenase: hom.
(4) L-Homoserine => O-Phospho-L-homoserine. Reaction R01771. No gene is listed for this step.
(5) O-Phospho-L-homoserine => L-Threonine. O-Phospho-L-homoserine + H2O <=> L-Threonine + Orthophosphate (R01466, EC 4.2.3.1). Catalysed by threonine synthase: thrC (GEAMG1_1488).

[Further reactions]
Glycine <=> L-Serine. 5,10-Methylenetetrahydrofolate + Glycine + H2O <=> Tetrahydrofolate + L-Serine (R00945, EC 2.1.2.1). Catalysed by glycine hydroxymethyltransferase: glyA (GEAMG1_1189).
L-Serine => Pyruvate. L-Serine <=> Pyruvate + Ammonia (R00220, EC 4.3.1.19). Catalysed by threonine dehydratase: tdcB (GEAMG1_0042).
3-Phospho-D-glycerate <=> 3-Phosphonooxypyruvate. 3-Phospho-D-glycerate + NAD+ <=> 3-Phosphonooxypyruvate + NADH + H+ (R01513, EC 1.1.1.95). Catalysed by D-3-phosphoglycerate dehydrogenase / 2-oxoglutarate reductase: GEAMG1_1372.
L-Threonine <=> Glycine. L-Threonine <=> Glycine + Acetaldehyde (R00751, EC 4.1.2.48). Catalysed by threonine aldolase: ltaE (GEAMG1_1770).
Glycine <=> L-2-Amino-3-oxobutanoic acid. Acetyl-CoA + Glycine <=> CoA + L-2-Amino-3-oxobutanoic acid (R00371, EC 2.3.1.29). Catalysed by glycine C-acetyltransferase: bioF (GEAMG1_0984).
Glycine <=> L-Allothreonine. L-Allothreonine <=> Glycine + Acetaldehyde (R06171, EC 4.1.2.48). Catalysed by threonine aldolase: ltaE.
L-Threonine => 2-Oxobutanoate. L-Threonine <=> 2-Oxobutanoate + Ammonia (R00996, EC 4.3.1.19). Catalysed by threonine dehydratase: tdcB.
L-Serine => Phosphatidylserine. CDP-diacylglycerol + L-Serine <=> CMP + Phosphatidylserine (R01800, EC 2.7.8.8). Catalysed by CDP-diacylglycerol---serine O-phosphatidyltransferase: GEAMG1_0869.
L-Serine => L-Tryptophan. L-Serine + Indoleglycerol phosphate <=> L-Tryptophan + D-Glyceraldehyde 3-phosphate + H2O (R02722, EC 4.2.1.20). Catalysed by tryptophan synthase alpha chain: trpA (GEAMG1_0596); tryptophan synthase beta chain: trpB (GEAMG1_2233); tryptophan synthase beta chain: trpB (GEAMG1_2231).
D-Glycerate <=> Hydroxypyruvate. D-Glycerate + NAD+ <=> Hydroxypyruvate + NADH + H+ (R01388, EC 1.1.1.29). Catalysed by glycerate dehydrogenase: GEAMG1_0354.
2-Phospho-D-glycerate <=> 3-Phospho-D-glycerate (R01518, EC 5.4.2.12). Catalysed by 2,3-bisphosphoglycerate-independent phosphoglycerate mutase: gpmM (GEAMG1_2809); 2,3-bisphosphoglycerate-independent phosphoglycerate mutase: apgM (GEAMG1_1737).

The pathway described above: Glycine, serine and threonine metabolism - Trichlorobacter ammonificans
KEGG pathway tamm00260
Class: Metabolism > Amino acid metabolism

[Modules complete in this genome]
Glycine cleavage system (M00621)
